One subsystem of EMBL GEMs Saccharomonospora marina XMU15, a genome-scale metabolic model of Saccharomonospora marina XMU15: 3 reactions and 4 genes.
The model file names no subsystems; reactions are grouped by the subsystem or pathway that their identifiers have in BiGG, VMH, KEGG or MetaCyc, so a group may be only a fragment of its pathway.

1. Murein polymerizing transglycosylase
   2 Undecaprenyl-diphospho-N-acetylmuramoyl-(N-acetylglucosamine)-L-ala-D-glu-meso-2,6-diaminopimeloyl-D-ala-D-ala [cytosol] => 2 H+ [cytosol] + 2 Undecaprenyl diphosphate [cytosol] + Two linked disacharide pentapeptide murein units (uncrosslinked, middle of chain) [periplasm]
   Genes: WP_009156599.1 or WP_009157225.1

2. Murein crosslinking transpeptidase 1A:(A2pm->D-ala) (periplasm)
   Two linked disacharide pentapeptide murein units (uncrosslinked, middle of chain) => D-Alanine + Two disacharide linked murein units, pentapeptide crosslinked tetrapeptide (A2pm->D-ala) (middle of chain)  (periplasm)
   Genes: WP_009151908.1 or WP_009156599.1

3. Murein D,D-carboxypeptidase (murein5px4p) (periplasm), EC 3.4.16.4
   H2O + Two disacharide linked murein units, pentapeptide crosslinked tetrapeptide (A2pm->D-ala) (middle of chain) => D-Alanine + Two disacharide linked murein units, tetrapeptide corsslinked tetrapeptide (A2pm->D-ala) (middle of chain)  (periplasm)
   Genes: WP_009156541.1

Subsystem: Murein Biosynthesis